# Cationic antimicrobial peptide (CAMP) resistance - Thermaerobacter composti
KEGG pathway tcp01503
Organism: Thermaerobacter composti (Prokaryotes > Bacteria > Clostridia > Thermaerobacter)
Genes are placed on KEGG's reference pathway by orthology. The organism may not use every step.
Only part of this genome's gene assignments is listed here.
Class: Human Diseases > Drug resistance: antimicrobial

Cationic antimicrobial peptides (CAMPs) play an important role in host defense against microbial infection and are key components of the innate immune response. These are found among all classes of life ranging from prokaryotes to humans. In addition to the natural peptides, thousands of synthetic variants have been produced. CAMPs weaken the integrity of the bacterial inner and outer membranes and subsequently kill bacterial cells. On the other hand, bacteria have developed a number of mechanisms against CAMPs. These resistance mechanisms include decreased affinity to CAMPs by substitution of anionic cell surface constituents with cationic molecules; biosynthesis and crosslinking of cell envelope components; external trapping mechanisms that bind or neutralize the CAMPs by direct secretion of proteins, or the release of CAMPs binding molecules from the host cell surface; membrane efflux pumps; and production of peptidases.

Genes:
* Q5761_02020: N-acetylmuramoyl-L-alanine amidase [K01448; EC 3.5.1.28]
* Q5761_05935: N-acetylmuramoyl-L-alanine amidase [K01448; EC 3.5.1.28]
* Q5761_06855: N-acetylmuramoyl-L-alanine amidase [K01448; EC 3.5.1.28]
* Q5761_10960: N-acetylmuramoyl-L-alanine amidase [K01448; EC 3.5.1.28]
* Q5761_12215: trypsin-like peptidase domain-containing protein [K04771; EC 3.4.21.107]
